# Glutathione metabolism - Acetivibrio clariflavus
KEGG pathway ccl00480
Organism: Acetivibrio clariflavus (Prokaryotes > Bacteria > Clostridia > Acetivibrio)
The steps and any description are KEGG's general ones. This genome's genes are matched to them by orthology.
Class: Metabolism > Metabolism of other amino acids

## Reactions
  Cys-Gly => Glycine + L-Cysteine. Cys-Gly + H2O <=> L-Cysteine + Glycine (R00899, EC 3.4.13.-). Catalysed by dipeptidase D: Clocl_1889.
  R-S-Cysteinylglycine => S-Substituted L-cysteine + Glycine. R-S-Cysteinylglycine + H2O <=> S-Substituted L-cysteine + Glycine (R04951, EC 3.4.13.-). Catalysed by dipeptidase D: Clocl_1889.
  NADP+ => NADPH. Isocitrate + NADP+ <=> 2-Oxoglutarate + CO2 + NADPH + H+ (R00267, EC 1.1.1.42). Catalysed by isocitrate dehydrogenase: Clocl_1077.
  Putrescine => Spermidine. S-Adenosylmethioninamine + Putrescine <=> 5'-Methylthioadenosine + Spermidine (R01920, EC 2.5.1.16). Catalysed by spermidine synthase: Clocl_1492, Clocl_3528.
  Cadaverine => Aminopropylcadaverine. S-Adenosylmethioninamine + Cadaverine <=> 5'-Methylthioadenosine + Aminopropylcadaverine (R08359, EC 2.5.1.16). Catalysed by spermidine synthase: Clocl_1492, Clocl_3528.
